FAD biosynthesis in Paenibacillus solani

Class: Cofactor biosynthesis. Proteins placed by automatic annotation (unreviewed entries).

Sub-pathway: FAD from FMN
Step 1 of 1: FAD synthase (EC 2.7.7.2); riboflavin kinase (EC 2.7.1.26). Genes: AM231_13005 (A0A0M1P651)
  FMN + ATP + H(+) = FAD + diphosphate [RHEA:17237]
  riboflavin + ATP = FMN + ADP + H(+) [RHEA:14357]
